CTP biosynthesis via de novo pathway in Rhinopithecus roxellana

Class: Pyrimidine metabolism. Proteins placed by automatic annotation (unreviewed entries).

Sub-pathway: CTP from UDP
Step 2 of 2: CTP synthase (glutamine hydrolyzing) (EC 6.3.4.2). Genes: CTPS2 (A0A2K6ND65), CTPS1 (A0A2K6QSJ8)
  UTP + L-glutamine + ATP + H2O = CTP + L-glutamate + ADP + phosphate + 2 H(+) [RHEA:26426]
